Momilactone biosynthesis

Organism: Ananas comosus
Source: Plant Reactome R-ACO-1119308; GO: diterpene phytoalexin biosynthetic process (GO:0051502)

Inferred computationally, by protein orthology, from the curated rice pathway; names of forms and residue numbers follow that pathway's proteins.

Parent pathway: Secondary metabolism

Steps, following the curated links (steps without a link are placed after those that make their inputs):

Reaction 1: 9beta-pimara-7,15-diene->3beta-Hydroxy-9beta-pimara-7,15-diene-19,6beta-olide
9beta-pimara-7,15-diene → 3beta-Hydroxy-9beta-pimara-7,15-diene-19,6beta-olide
Takes place in: plastid stroma
Enzyme or catalyst: Homologues of cytochrome P450 (LOC_OS04G10160.1), aromatase activity (EC 1.14.14.14)
Where:
  Homologues of cytochrome P450 (LOC_OS04G10160.1) = any of LOC109709559, LOC109709512
Next: step 2

Reaction 2: 3beta-Hydroxy-9beta-pimara-7,15-diene-19,6beta-olide->momilactone A
3beta-Hydroxy-9beta-pimara-7,15-diene-19,6beta-olide → momilactone A
Takes place in: plastid stroma
Enzyme or catalyst: Homologues of sex determination protein tasselseed-2 (LOC_OS04G10010.1)
Where:
  Homologues of sex determination protein tasselseed-2 (LOC_OS04G10010.1) = any of LOC109706777, Aco029883.1.path1, LOC109706587

Reaction 3: geranylgeranyl diphosphate->syn-copalyl diphosphate
geranylgeranyl diphosphate → syn-copalyl diphosphate
Takes place in: plastid stroma
Enzyme or catalyst: Homologues of ent-kaurene synthase (LOC_OS04G09900.1)
Where:
  geranylgeranyl diphosphate = 2-trans,6-trans,10-trans-geranylgeranyl diphosphate
  syn-copalyl diphosphate = 5alpha,9beta,10alpha-labda-8(20),13-dien-15-yl diphosphate
  Homologues of ent-kaurene synthase (LOC_OS04G09900.1) = any of Aco014922.1.path1, Aco018450.1.path1

Participating genes (7): Aco014922.1.path1, Aco018450.1.path1, Aco029883.1.path1, LOC109706587, LOC109706777, LOC109709512, LOC109709559